Solute transport > carrier-mediated transport > MFS superfamily > SP family > monosaccharide transporter (STP)
Beta vulgaris, MapMan bin assignment (PLAZA 5.0)

Identifier: 24.2.2.1.6
Parent bin: Solute transport > carrier-mediated transport > MFS superfamily > SP family

Genes assigned to this bin (13):
EL10Ac5g12724, EL10Ac3g06666, EL10Ac3g07078, EL10Ac4g09045, EL10Ac9g21681, EL10Ac5g10490, EL10Ac5g11352, EL10Ac8g20536, EL10Ac1g01228, EL10Ac8g18416, EL10Ac3g06438, EL10Ac9g22974, EL10Ac8g18829
